SapurV1A.0924s0030 targets
Salix purpurea, PlantRegMap

Method: promoter scan with the factor's binding motif, no further support

Genes with the motif in their promoter (393):
SapurV1A.0001s1780, SapurV1A.0001s1840, SapurV1A.0001s2100, SapurV1A.0001s2390, SapurV1A.0002s0200, SapurV1A.0003s0660, SapurV1A.0003s0860, SapurV1A.0006s0130, SapurV1A.0007s0660, SapurV1A.0007s0690, SapurV1A.0007s0710, SapurV1A.0007s1230, SapurV1A.0008s0040, SapurV1A.0008s0400, SapurV1A.0008s0870, SapurV1A.0009s0390, SapurV1A.0009s0570, SapurV1A.0012s0850, SapurV1A.0013s0130, SapurV1A.0013s0410, SapurV1A.0013s0830, SapurV1A.0014s0190, SapurV1A.0014s0260, SapurV1A.0014s0590, SapurV1A.0016s0880,
SapurV1A.0017s0110, SapurV1A.0017s0120, SapurV1A.0017s0640, SapurV1A.0017s0840, SapurV1A.0019s0540, SapurV1A.0019s0830, SapurV1A.0020s0410, SapurV1A.0021s0680, SapurV1A.0023s0410, SapurV1A.0024s0230, SapurV1A.0025s0230, SapurV1A.0025s0380, SapurV1A.0025s0850, SapurV1A.0028s0700, SapurV1A.0032s0130, SapurV1A.0032s0250, SapurV1A.0033s0500, SapurV1A.0033s0710, SapurV1A.0034s0540, SapurV1A.0035s0910, SapurV1A.0036s0510, SapurV1A.0036s0800, SapurV1A.0037s0500, SapurV1A.0038s0030, SapurV1A.0038s0780,
SapurV1A.0039s0280, SapurV1A.0040s0170, SapurV1A.0041s0460, SapurV1A.0041s0870, SapurV1A.0042s0250, SapurV1A.0051s0500, SapurV1A.0052s0510, SapurV1A.0053s0610, SapurV1A.0056s0020, SapurV1A.0056s0060, SapurV1A.0057s0420, SapurV1A.0057s0580, SapurV1A.0058s0200, SapurV1A.0058s0510, SapurV1A.0059s0300, SapurV1A.0061s0260, SapurV1A.0061s0520, SapurV1A.0065s0040, SapurV1A.0068s0820, SapurV1A.0070s0510, SapurV1A.0071s0040, SapurV1A.0071s0050, SapurV1A.0071s0080, SapurV1A.0072s0520, SapurV1A.0075s0180,
SapurV1A.0077s0010, SapurV1A.0077s0430, SapurV1A.0078s0350, SapurV1A.0079s0130, SapurV1A.0081s0170, SapurV1A.0082s0260, SapurV1A.0085s0150, SapurV1A.0085s0230, SapurV1A.0085s0280, SapurV1A.0086s0050, SapurV1A.0086s0220, SapurV1A.0086s0510, SapurV1A.0093s0030, SapurV1A.0094s0520, SapurV1A.0095s0190, SapurV1A.0095s0200, SapurV1A.0095s0210, SapurV1A.0095s0230, SapurV1A.0096s0200, SapurV1A.0097s0040, SapurV1A.0099s0190, SapurV1A.0101s0300, SapurV1A.0105s0220, SapurV1A.0108s0090, SapurV1A.0116s0030,
SapurV1A.0119s0420, SapurV1A.0120s0190, SapurV1A.0123s0180, SapurV1A.0129s0010, SapurV1A.0130s0210, SapurV1A.0130s0270, SapurV1A.0131s0230, SapurV1A.0132s0140, SapurV1A.0134s0340, SapurV1A.0138s0090, SapurV1A.0140s0460, SapurV1A.0141s0110, SapurV1A.0141s0300, SapurV1A.0145s0250, SapurV1A.0149s0520, SapurV1A.0150s0220, SapurV1A.0153s0270, SapurV1A.0159s0330, SapurV1A.0159s0360, SapurV1A.0160s0210, SapurV1A.0166s0370, SapurV1A.0171s0390, SapurV1A.0174s0210, SapurV1A.0176s0260, SapurV1A.0181s0140,
SapurV1A.0184s0040, SapurV1A.0186s0240, SapurV1A.0186s0250, SapurV1A.0188s0090, SapurV1A.0188s0490, SapurV1A.0189s0100, SapurV1A.0191s0130, SapurV1A.0198s0410, SapurV1A.0199s0030, SapurV1A.0205s0230, SapurV1A.0212s0200, SapurV1A.0214s0370, SapurV1A.0215s0230, SapurV1A.0216s0030, SapurV1A.0216s0060, SapurV1A.0219s0140, SapurV1A.0219s0400, SapurV1A.0221s0230, SapurV1A.0225s0010, SapurV1A.0225s0020, SapurV1A.0227s0160, SapurV1A.0229s0060, SapurV1A.0231s0140, SapurV1A.0239s0140, SapurV1A.0248s0090,
SapurV1A.0262s0270, SapurV1A.0270s0050, SapurV1A.0280s0180, SapurV1A.0281s0170, SapurV1A.0283s0180, SapurV1A.0287s0140, SapurV1A.0294s0210, SapurV1A.0295s0160, SapurV1A.0295s0170, SapurV1A.0303s0080, SapurV1A.0309s0240, SapurV1A.0312s0190, SapurV1A.0312s0210, SapurV1A.0314s0250, SapurV1A.0315s0110, SapurV1A.0316s0300, SapurV1A.0316s0310, SapurV1A.0321s0050, SapurV1A.0324s0240, SapurV1A.0329s0070, SapurV1A.0330s0190, SapurV1A.0335s0080, SapurV1A.0337s0080, SapurV1A.0337s0140, SapurV1A.0344s0100,
SapurV1A.0344s0280, SapurV1A.0345s0090, SapurV1A.0346s0070, SapurV1A.0356s0140, SapurV1A.0357s0010, SapurV1A.0359s0380, SapurV1A.0365s0190, SapurV1A.0367s0340, SapurV1A.0373s0070, SapurV1A.0373s0130, SapurV1A.0374s0090, SapurV1A.0374s0100, SapurV1A.0382s0290, SapurV1A.0383s0120, SapurV1A.0383s0130, SapurV1A.0385s0130, SapurV1A.0390s0230, SapurV1A.0393s0200, SapurV1A.0399s0030, SapurV1A.0400s0270, SapurV1A.0413s0120, SapurV1A.0417s0080, SapurV1A.0429s0150, SapurV1A.0434s0010, SapurV1A.0442s0060,
SapurV1A.0444s0150, SapurV1A.0447s0060, SapurV1A.0453s0110, SapurV1A.0463s0150, SapurV1A.0463s0160, SapurV1A.0468s0240, SapurV1A.0472s0210, SapurV1A.0472s0220, SapurV1A.0489s0030, SapurV1A.0491s0020, SapurV1A.0500s0250, SapurV1A.0502s0170, SapurV1A.0508s0070, SapurV1A.0527s0250, SapurV1A.0538s0090, SapurV1A.0545s0080, SapurV1A.0553s0030, SapurV1A.0554s0030, SapurV1A.0557s0310, SapurV1A.0559s0350, SapurV1A.0569s0140, SapurV1A.0569s0160, SapurV1A.0574s0180, SapurV1A.0575s0030, SapurV1A.0579s0150,
SapurV1A.0583s0070, SapurV1A.0593s0160, SapurV1A.0594s0040, SapurV1A.0594s0130, SapurV1A.0597s0090, SapurV1A.0597s0100, SapurV1A.0597s0150, SapurV1A.0604s0070, SapurV1A.0611s0060, SapurV1A.0626s0220, SapurV1A.0629s0020, SapurV1A.0633s0170, SapurV1A.0641s0100, SapurV1A.0657s0170, SapurV1A.0678s0070, SapurV1A.0678s0120, SapurV1A.0678s0140, SapurV1A.0682s0030, SapurV1A.0682s0040, SapurV1A.0682s0050, SapurV1A.0682s0060, SapurV1A.0682s0070, SapurV1A.0689s0090, SapurV1A.0697s0080, SapurV1A.0699s0080,
SapurV1A.0701s0140, SapurV1A.0706s0120, SapurV1A.0722s0110, SapurV1A.0724s0110, SapurV1A.0731s0060, SapurV1A.0740s0030, SapurV1A.0742s0130, SapurV1A.0750s0120, SapurV1A.0761s0070, SapurV1A.0762s0100, SapurV1A.0772s0070, SapurV1A.0777s0110, SapurV1A.0798s0010, SapurV1A.0810s0090, SapurV1A.0818s0080, SapurV1A.0842s0170, SapurV1A.0861s0040, SapurV1A.0878s0030, SapurV1A.0879s0090, SapurV1A.0880s0020, SapurV1A.0881s0010, SapurV1A.0886s0050, SapurV1A.0896s0120, SapurV1A.0898s0070, SapurV1A.0919s0130,
SapurV1A.0939s0050, SapurV1A.0942s0060, SapurV1A.0947s0080, SapurV1A.0950s0010, SapurV1A.0952s0080, SapurV1A.0958s0080, SapurV1A.0964s0020, SapurV1A.0971s0100, SapurV1A.0973s0010, SapurV1A.0974s0050, SapurV1A.0975s0070, SapurV1A.0976s0010, SapurV1A.0978s0110, SapurV1A.1032s0040, SapurV1A.1044s0020, SapurV1A.1044s0100, SapurV1A.1050s0020, SapurV1A.1050s0050, SapurV1A.1083s0150, SapurV1A.1097s0010, SapurV1A.1110s0060, SapurV1A.1127s0030, SapurV1A.1135s0040, SapurV1A.1135s0060, SapurV1A.1135s0070,
SapurV1A.1135s0080, SapurV1A.1138s0050, SapurV1A.1156s0140, SapurV1A.1156s0160, SapurV1A.1159s0040, SapurV1A.1160s0110, SapurV1A.1176s0060, SapurV1A.1185s0090, SapurV1A.1185s0120, SapurV1A.1186s0040, SapurV1A.1186s0080, SapurV1A.1208s0020, SapurV1A.1209s0020, SapurV1A.1230s0010, SapurV1A.1245s0040, SapurV1A.1249s0090, SapurV1A.1253s0020, SapurV1A.1290s0120, SapurV1A.1292s0040, SapurV1A.1301s0020, SapurV1A.1366s0010, SapurV1A.1388s0050, SapurV1A.1412s0100, SapurV1A.1412s0110, SapurV1A.1426s0010,
SapurV1A.1440s0080, SapurV1A.1443s0050, SapurV1A.1446s0050, SapurV1A.1450s0090, SapurV1A.1461s0070, SapurV1A.1464s0010, SapurV1A.1464s0070, SapurV1A.1480s0080, SapurV1A.1532s0050, SapurV1A.1538s0010, SapurV1A.1598s0030, SapurV1A.1655s0010, SapurV1A.1711s0030, SapurV1A.1730s0050, SapurV1A.1776s0030, SapurV1A.1795s0050, SapurV1A.1835s0020, SapurV1A.1899s0010, SapurV1A.1900s0020, SapurV1A.1948s0020, SapurV1A.2182s0010, SapurV1A.2186s0030, SapurV1A.2292s0030, SapurV1A.2334s0020, SapurV1A.2349s0040,
SapurV1A.2368s0060, SapurV1A.2412s0010, SapurV1A.2423s0010, SapurV1A.2443s0010, SapurV1A.2523s0030, SapurV1A.2535s0020, SapurV1A.2589s0020, SapurV1A.2648s0030, SapurV1A.2649s0020, SapurV1A.2833s0030, SapurV1A.2952s0030, SapurV1A.3068s0020, SapurV1A.3148s0010, SapurV1A.3209s0020, SapurV1A.3211s0010, SapurV1A.3233s0010, SapurV1A.3326s0010, SapurV1A.3337s0010, SapurV1A.3440s0010, SapurV1A.3480s0020, SapurV1A.3506s0010, SapurV1A.3749s0020, SapurV1A.3771s0010, SapurV1A.4270s0010, SapurV1A.4381s0020,
SapurV1A.4606s0010, SapurV1A.4741s0010, SapurV1A.4870s0010, SapurV1A.4893s0010, SapurV1A.5107s0020, SapurV1A.5145s0010, SapurV1A.5191s0010, SapurV1A.5204s0010, SapurV1A.5351s0010, SapurV1A.5588s0020, SapurV1A.5761s0010, SapurV1A.6335s0010, SapurV1A.6413s0010, SapurV1A.7727s0010, SapurV1A.8224s0010, SapurV1A.8642s0010, SapurV1A.9120s0010, SapurV1A.9202s0010
